Organism: Paracidovorax wautersii. Proteins placed by automatic annotation (unreviewed entries).

Member: glycerol-3-phosphate dehydrogenase [NAD(P)(+)] (EC 1.1.1.94); glycerol-3-phosphate dehydrogenase (NAD(+)) (EC 1.1.1.8). Genes: gpsA (SAMN04489711_103148, A0A1I2BR30)
  sn-glycerol 3-phosphate + NAD(+) = dihydroxyacetone phosphate + NADH + H(+) [RHEA:11092]
  sn-glycerol 3-phosphate + NADP(+) = dihydroxyacetone phosphate + NADPH + H(+) [RHEA:11096]

Pathway: glycerophospholipid metabolism (membrane lipid metabolism) in Paracidovorax wautersii.
